A KEGG organism pathway
Organism: Burkholderia semiarida (Prokaryotes > Bacteria > Betaproteobacteria > Burkholderia)
The steps and any description are KEGG's general ones. This genome's genes are matched to them by orthology.
Only part of this genome's gene assignments is listed here.

## Reaction sequence 1 (genes listed for only part of it)
Step 1: Pyruvate => (R)-2-Methylmalate. Reaction R07399.
Step 2: (R)-2-Methylmalate <=> 2-Methylmaleate. (R)-2-Methylmalate <=> 2-Methylmaleate + H2O (R03896, EC 4.2.1.35). Catalysed by 3-isopropylmalate/(R)-2-methylmalate dehydratase large subunit: leuC (R0290_24560); 3-isopropylmalate/(R)-2-methylmalate dehydratase small subunit: leuD (R0290_24570).
Step 3: 2-Methylmaleate <=> D-erythro-3-Methylmalate. 2-Methylmaleate + H2O <=> D-erythro-3-Methylmalate (R03898, EC 4.2.1.35). Catalysed by 3-isopropylmalate/(R)-2-methylmalate dehydratase large subunit: leuC; 3-isopropylmalate/(R)-2-methylmalate dehydratase small subunit: leuD.
Step 4: D-erythro-3-Methylmalate <=> 2-Oxobutanoate. 2-Oxobutanoate + CO2 + NADH + H+ <=> D-erythro-3-Methylmalate + NAD+ (R00994, EC 1.1.1.85). Catalysed by 3-isopropylmalate dehydrogenase: leuB (R0290_24575).

## Further reactions
  Pyruvate => (S)-2-Acetolactate. (S)-2-Acetolactate + CO2 <=> 2 Pyruvate (R00226, EC 2.2.1.6). Catalysed by acetolactate synthase I/II/III large subunit: R0290_23745; acetolactate synthase I/III small subunit: ilvN (R0290_11695).
  Itaconate <=> Itaconyl-CoA. ATP + Itaconate + CoA <=> ADP + Orthophosphate + Itaconyl-CoA (R02404, EC 6.2.1.5). Catalysed by succinyl-CoA synthetase alpha subunit: sucD (R0290_13585); succinyl-CoA synthetase beta subunit: sucC (R0290_13590).

This pathway is C5-Branched dibasic acid metabolism - Burkholderia semiarida.
KEGG pathway bser00660
Class: Metabolism > Carbohydrate metabolism
